Vitamin B6 metabolism - Candidatus Nesciobacter abundans
KEGG pathway nabu00750
Organism: Candidatus Nesciobacter abundans (Prokaryotes > Bacteria > Alphaproteobacteria > Nesciobacter)
The steps and any description are KEGG's general ones. This genome's genes are matched to them by orthology.
Only part of this genome's gene assignments is listed here.
Class: Metabolism > Metabolism of cofactors and vitamins

## Reactions
- 2-Oxo-3-hydroxy-4-phosphobutanoate <=> O-Phospho-4-hydroxy-L-threonine. O-Phospho-4-hydroxy-L-threonine + 2-Oxoglutarate <=> 2-Oxo-3-hydroxy-4-phosphobutanoate + L-Glutamate (R05085, EC 2.6.1.52). Catalysed by phosphoserine aminotransferase: FZC36_01235.
